Glycosylphosphatidylinositol-anchor biosynthesis in Anoplopoma fimbria

Class: Glycolipid biosynthesis. Proteins placed by automatic annotation (unreviewed entries).

Other members. Genes: PIGP (C3KH88), PIGH (C3KI88), PIGX (C3KKA9)
